Organism: Microbacterium esteraromaticum. Proteins placed by automatic annotation (unreviewed entries).

Sub-pathway: CDP-diacylglycerol from sn-glycerol 3-phosphate
Step 3 of 3: phosphatidate cytidylyltransferase (EC 2.7.7.41). Genes: FM104_01540 (A0A1R4IDF1)
  a 1,2-diacyl-sn-glycero-3-phosphate + CTP + H(+) = a CDP-1,2-diacyl-sn-glycerol + diphosphate [RHEA:16229]

Pathway: CDP-diacylglycerol biosynthesis (phospholipid metabolism) in Microbacterium esteraromaticum.
